Clusters of the STRING functional association network
Organism: Physcomitrium patens
Each line gives the genes, then the name.

PHYPA_017494, PHYPA_008263, PHYPA_006356, PHYPA_003273, PHYPA_017270 -> Seryl-tRNA synthetase N-terminal domain, and Tryptophan-tRNA ligase
PHYPA_028572, PHYPA_027356, PHYPA_023935, PHYPA_022612, PHYPA_022613, PHYPA_021996, PHYPA_022565, PHYPA_019804, PHYPA_010252, PHYPA_002250, PHYPA_019955 -> Citrate carrier CitT-related, and Protein PIN-LIKES 2/6
PHYPA_028572, PHYPA_027356, PHYPA_022612, PHYPA_022613, PHYPA_021996, PHYPA_002250 -> Citrate carrier CitT-related, and Symport
PHYPA_019799, PHYPA_016956, PHYPA_015244, PHYPA_008599, PHYPA_008052 -> Pyruvate, phosphate dikinase activity, and Phosphoenolpyruvate carboxykinase (ATP) activity
PHYPA_022758, PHYPA_019524, PHYPA_008464, PHYPA_009059, PHYPA_007631, PHYPA_004646, PHYPA_003195, PHYPA_000661, PHYPA_001965, PHYPA_008123, PHYPA_017821 -> Amino acid/polyamine transporter I
PHYPA_022758, PHYPA_019524, PHYPA_008464, PHYPA_007631, PHYPA_004646, PHYPA_017821 -> Amino acid/polyamine transporter I
PHYPA_029243, PHYPA_026689, PHYPA_025087, PHYPA_025149, PHYPA_025444, PHYPA_023703, PHYPA_023254, PHYPA_023367, PHYPA_022514, PHYPA_019138, PHYPA_019590, PHYPA_018339, PHYPA_018489, PHYPA_018702, PHYPA_017693, PHYPA_015802, PHYPA_014544, PHYPA_013372, PHYPA_012198, PHYPA_011510, PHYPA_008803, PHYPA_007161, PHYPA_007862, PHYPA_006377, PHYPA_004821, PHYPA_000092, PHYPA_000090, PHYPA_000091, PHYPA_023636, PHYPA_026552, PHYPA_019461, PHYPA_007976 -> Mixed, incl. L-amino acid transport, and Wound-induced protein WI12
PHYPA_029243, PHYPA_026689, PHYPA_025087, PHYPA_025149, PHYPA_025444, PHYPA_023703, PHYPA_023254, PHYPA_023367, PHYPA_022514, PHYPA_019138, PHYPA_018489, PHYPA_018702, PHYPA_013372, PHYPA_011510, PHYPA_007161, PHYPA_006377, PHYPA_004821, PHYPA_000092, PHYPA_000090, PHYPA_000091, PHYPA_023636, PHYPA_026552, PHYPA_019461 -> L-amino acid transport, and Inorganic H+ pyrophosphatase
PHYPA_026689, PHYPA_025087, PHYPA_025444, PHYPA_023703, PHYPA_023254, PHYPA_018489, PHYPA_013372, PHYPA_006377, PHYPA_004821, PHYPA_000092, PHYPA_000090, PHYPA_000091, PHYPA_023636, PHYPA_026552 -> Mixed, incl. Inorganic H+ pyrophosphatase, and Pyridoxal-phosphate binding site
PHYPA_023254, PHYPA_013372, PHYPA_000092, PHYPA_000090, PHYPA_000091 -> Inorganic H+ pyrophosphatase, and L-amino acid transport
PHYPA_026689, PHYPA_025087, PHYPA_025444, PHYPA_018489, PHYPA_006377, PHYPA_004821 -> Mixed, incl. Pyridoxal-phosphate binding site, and 3Fe-4S ferredoxin
PHYPA_023367, PHYPA_022514, PHYPA_019138, PHYPA_018702, PHYPA_007161, PHYPA_019461 -> Proton-coupled neutral amino acid transporters, and Tryptophan/tyrosine permease family
PHYPA_016238, PHYPA_008476, PHYPA_002455, PHYPA_001967, PHYPA_019336 -> Valine-tRNA ligase, and glycyl-tRNA aminoacylation
PHYPA_019590, PHYPA_018339, PHYPA_015802, PHYPA_012198, PHYPA_007862 -> Nodulin homeobox protein, and Wound-induced protein WI12
PHYPA_030205, PHYPA_030504, PHYPA_027237, PHYPA_025918, PHYPA_025971, PHYPA_024626, PHYPA_024758, PHYPA_024906, PHYPA_022621, PHYPA_022915, PHYPA_020583, PHYPA_020840, PHYPA_019258, PHYPA_017923, PHYPA_016095, PHYPA_013818, PHYPA_008681, PHYPA_008716, PHYPA_008971, PHYPA_007728, PHYPA_007937, PHYPA_008233, PHYPA_006761, PHYPA_000465, PHYPA_000742, PHYPA_001966, PHYPA_000838, PHYPA_003078, PHYPA_003140, PHYPA_013787, PHYPA_026652, PHYPA_023690 -> Mixed, incl. Glutaredoxin, and Protein of unknown function DUF599
PHYPA_030504, PHYPA_025918, PHYPA_025971, PHYPA_024626, PHYPA_022621, PHYPA_019258, PHYPA_017923, PHYPA_016095, PHYPA_008716, PHYPA_008233, PHYPA_000465, PHYPA_000742, PHYPA_001966, PHYPA_003078, PHYPA_003140, PHYPA_013787, PHYPA_026652 -> Mixed, incl. Protein of unknown function DUF819, and Uncharacterised protein family UPF0114, plant
PHYPA_025971, PHYPA_017923, PHYPA_016095, PHYPA_000742, PHYPA_026652 -> Mitochondrial L-ornithine transmembrane transport, and CidB/LrgB family
PHYPA_030504, PHYPA_025918, PHYPA_022621, PHYPA_003140, PHYPA_013787 -> Uncharacterised protein family UPF0114, plant, and Protein of unknown function DUF819
PHYPA_030205, PHYPA_024758, PHYPA_024906, PHYPA_020840, PHYPA_013818, PHYPA_008681, PHYPA_008971, PHYPA_007728, PHYPA_007937, PHYPA_006761, PHYPA_000838 -> Glutaredoxin, and TLC ATP/ADP transporter
PHYPA_020840, PHYPA_008681, PHYPA_007728, PHYPA_007937, PHYPA_000838 -> TLC ATP/ADP transporter, and Glutaredoxin
PHYPA_030536, PHYPA_028565, PHYPA_029270, PHYPA_024764, PHYPA_024922, PHYPA_023041, PHYPA_023131, PHYPA_023130, PHYPA_019163, PHYPA_019662, PHYPA_019859, PHYPA_017181, PHYPA_017260, PHYPA_015743, PHYPA_015920, PHYPA_015960, PHYPA_015388, PHYPA_015406, PHYPA_012849, PHYPA_012867, PHYPA_011015, PHYPA_011331, PHYPA_011687, PHYPA_009724, PHYPA_008348, PHYPA_008389, PHYPA_009564, PHYPA_005762, PHYPA_004735, PHYPA_005149, PHYPA_002829, PHYPA_003330, PHYPA_003365, PHYPA_000872, PHYPA_011908, PHYPA_011718 -> Mixed, incl. Organic anion transporters, and Fucose metabolic process
PHYPA_028565, PHYPA_029270, PHYPA_024764, PHYPA_023041, PHYPA_019859, PHYPA_017181, PHYPA_015743, PHYPA_015920, PHYPA_015960, PHYPA_015406, PHYPA_012867, PHYPA_011331, PHYPA_009724, PHYPA_005762, PHYPA_005149, PHYPA_002829, PHYPA_003330, PHYPA_011908 -> Mixed, incl. Organic anion transporters, and ATG8-interacting protein 1/2
PHYPA_028565, PHYPA_029270, PHYPA_019859, PHYPA_017181, PHYPA_015743, PHYPA_015960, PHYPA_012867, PHYPA_011331, PHYPA_005762, PHYPA_011908 -> Organic anion transporters, and ATG8-interacting protein 1/2
PHYPA_017181, PHYPA_015960, PHYPA_012867, PHYPA_005762, PHYPA_011908 -> Solute carrier family 17 member 9-like, and ATG8-interacting protein 1/2
PHYPA_024764, PHYPA_023041, PHYPA_015920, PHYPA_015406, PHYPA_005149, PHYPA_003330 -> Mixed, incl. Vitamin transport, and Secondary active monocarboxylate transmembrane transporter activity
PHYPA_030536, PHYPA_024922, PHYPA_023131, PHYPA_023130, PHYPA_019163, PHYPA_019662, PHYPA_017260, PHYPA_015388, PHYPA_012849, PHYPA_011015, PHYPA_011687, PHYPA_008348, PHYPA_008389, PHYPA_009564, PHYPA_004735, PHYPA_003365, PHYPA_000872, PHYPA_011718 -> Mixed, incl. Fucose metabolic process, and F-box-like
PHYPA_024922, PHYPA_023131, PHYPA_023130, PHYPA_019163, PHYPA_012849, PHYPA_011015, PHYPA_008348, PHYPA_008389, PHYPA_004735, PHYPA_000872, PHYPA_011718 -> Mixed, incl. Fucose metabolic process, and F-box-like
PHYPA_024922, PHYPA_011015, PHYPA_008348, PHYPA_008389, PHYPA_000872, PHYPA_011718 -> Mixed, incl. Carbohydrate kinase, and Nuclear segregation protein Bfr1
PHYPA_023131, PHYPA_023130, PHYPA_019163, PHYPA_012849, PHYPA_004735 -> PI31 proteasome regulator N-terminal, and F-box-like
PHYPA_019662, PHYPA_017260, PHYPA_015388, PHYPA_011687, PHYPA_009564, PHYPA_003365 -> Mixed, incl. Selenoprotein SelK/SelG, and E3 ubiquitin ligase UBR4-like
PHYPA_030935, PHYPA_030123, PHYPA_028511, PHYPA_028746, PHYPA_028286, PHYPA_026896, PHYPA_025577, PHYPA_024685, PHYPA_024911, PHYPA_025023, PHYPA_025219, PHYPA_025503, PHYPA_021575, PHYPA_021781, PHYPA_020656, PHYPA_020860, PHYPA_019718, PHYPA_019864, PHYPA_019980, PHYPA_020227, PHYPA_018653, PHYPA_016871, PHYPA_017218, PHYPA_017375, PHYPA_015685, PHYPA_015842, PHYPA_016629, PHYPA_014729, PHYPA_013823, PHYPA_013927, PHYPA_012134, PHYPA_012522, PHYPA_011365, PHYPA_011603, PHYPA_010918, PHYPA_009220, PHYPA_009427, PHYPA_005955, PHYPA_003950, PHYPA_003929, PHYPA_004151, PHYPA_004639, PHYPA_005168, PHYPA_002711, PHYPA_002849, PHYPA_002957, PHYPA_000448, PHYPA_000978, PHYPA_000975, PHYPA_001772, PHYPA_012425, PHYPA_007316, PHYPA_004817, PHYPA_016784, PHYPA_021082, PHYPA_013868 -> Mixed, incl. Lysine methyltransferase, and Protein methylation
PHYPA_030935, PHYPA_030123, PHYPA_028511, PHYPA_028746, PHYPA_028286, PHYPA_024685, PHYPA_024911, PHYPA_025023, PHYPA_025219, PHYPA_025503, PHYPA_021575, PHYPA_021781, PHYPA_020656, PHYPA_020860, PHYPA_019864, PHYPA_019980, PHYPA_020227, PHYPA_018653, PHYPA_016871, PHYPA_017218, PHYPA_013823, PHYPA_013927, PHYPA_012134, PHYPA_012522, PHYPA_011365, PHYPA_011603, PHYPA_009220, PHYPA_009427, PHYPA_005955, PHYPA_003950, PHYPA_003929, PHYPA_004151, PHYPA_004639, PHYPA_005168, PHYPA_002711, PHYPA_002957, PHYPA_000448, PHYPA_000978, PHYPA_000975, PHYPA_001772, PHYPA_012425, PHYPA_007316, PHYPA_021082 -> Mixed, incl. Lysine methyltransferase, and Protein methylation
PHYPA_030935, PHYPA_030123, PHYPA_028511, PHYPA_028746, PHYPA_024911, PHYPA_025023, PHYPA_025219, PHYPA_025503, PHYPA_021575, PHYPA_020656, PHYPA_019864, PHYPA_019980, PHYPA_020227, PHYPA_017218, PHYPA_013823, PHYPA_011365, PHYPA_011603, PHYPA_009220, PHYPA_009427, PHYPA_005955, PHYPA_003950, PHYPA_003929, PHYPA_005168, PHYPA_002711, PHYPA_000448, PHYPA_001772, PHYPA_012425, PHYPA_007316 -> Mixed, incl. Lysine methyltransferase, and Methyltransferase EEF1AKMT1/ZCCHC4
PHYPA_030935, PHYPA_030123, PHYPA_028511, PHYPA_025023, PHYPA_025219, PHYPA_025503, PHYPA_021575, PHYPA_020656, PHYPA_019864, PHYPA_019980, PHYPA_020227, PHYPA_013823, PHYPA_011365, PHYPA_011603, PHYPA_009220, PHYPA_009427, PHYPA_005955, PHYPA_003950, PHYPA_005168, PHYPA_001772, PHYPA_012425, PHYPA_007316 -> Lysine methyltransferase, and Methyltransferase EEF1AKMT1/ZCCHC4
PHYPA_030935, PHYPA_030123, PHYPA_028511, PHYPA_025023, PHYPA_025219, PHYPA_025503, PHYPA_021575, PHYPA_020656, PHYPA_019864, PHYPA_019980, PHYPA_020227, PHYPA_013823, PHYPA_011365, PHYPA_011603, PHYPA_009220, PHYPA_007316 -> Lysine methyltransferase, and Methyltransferase EEF1AKMT1/ZCCHC4
PHYPA_028511, PHYPA_020656, PHYPA_019980, PHYPA_013823, PHYPA_011603 -> Lysine methyltransferase
PHYPA_025023, PHYPA_025503, PHYPA_021575, PHYPA_020227, PHYPA_009220 -> Methyltransferase EEF1AKMT1/ZCCHC4, and Peptidyl-lysine dimethylation
PHYPA_028746, PHYPA_024911, PHYPA_017218, PHYPA_003929, PHYPA_002711, PHYPA_000448 -> TBC/RABGAPs, and Regulation of ATP metabolic process
PHYPA_028286, PHYPA_024685, PHYPA_021781, PHYPA_016871, PHYPA_013927, PHYPA_012134, PHYPA_004151, PHYPA_004639, PHYPA_002957, PHYPA_000978, PHYPA_000975, PHYPA_021082 -> Mixed, incl. Ninja family, and Transport inhibitor response 1 domain
PHYPA_024685, PHYPA_013927, PHYPA_004151, PHYPA_004639, PHYPA_002957, PHYPA_000978 -> Ninja family, and Transport inhibitor response 1 domain
